# Acarbose and validamycin biosynthesis - Paraburkholderia dioscoreae
KEGG pathway pdio00525
Organism: Paraburkholderia dioscoreae (Prokaryotes > Bacteria > Betaproteobacteria > Paraburkholderia)
Genes are placed on KEGG's reference pathway by orthology. The organism may not use every step.
Class: Metabolism > Biosynthesis of other secondary metabolites

Reactions
  D-Glucose 1-phosphate => dTDP-glucose. dTTP + D-Glucose 1-phosphate <=> Diphosphate + dTDP-glucose (R02328, EC 2.7.7.24). Catalysed by glucose-1-phosphate thymidylyltransferase: rmlA (PDMSB3_0754), rmlA (PDMSB3_0786).
  dTDP-glucose => dTDP-4-oxo-6-deoxy-D-glucose. dTDP-glucose <=> dTDP-4-oxo-6-deoxy-D-glucose + H2O (R06513, EC 4.2.1.46). Catalysed by dTDP-glucose 4,6-dehydratase: rmlB (PDMSB3_0753), rmlB (PDMSB3_0785).

Compounds on the reference map, across all species
D-Glucose 1-phosphate; dTDP-glucose; dTDP-4-amino-4,6-dideoxy-D-glucose; Acarbose; dTDP-4-oxo-6-deoxy-D-glucose; Validamycin A; 2-epi-5-epi-Valiolone; 2-epi-5-epi-Valiolone 7-phosphate; 5-epi-Valiolone 7-phosphate; 5-epi-Valiolone; 2-Keto-5-epi-valiolone; Valienone; Valienone 7-phosphate; Salbostatin; Cetoniacytone A; Validoxylamine A; alpha-D-Sedoheptulopyranose 7-phosphate; Acarbose 7IV-phosphate; 5-epi-Valiolol 7-phosphate; 1-epi-Valienol 7-phosphate; 1,7-Diphospho-1-epi-valienol; NDP-1-epi-valienol 7-phosphate; dTDP-acarviose-7-phosphate; 1-epi-Valienol 1-phosphate; NDP-1-epi-valienol; Salbostatin 6'-phosphate; Validamine 7-phosphate; Validone 7-phosphate; Validoxylamine A 7'-phosphate; 2-Amino-5-epi-valiolone; 2-Aminovalienone; Cetoniacytone B; Validamycin B; Valienol 1-phosphate; GDP-valienol; Valienol 7-phosphate

Related pathways
  Pentose phosphate pathway; Amino sugar and nucleotide sugar metabolism
